A KEGG organism pathway
Organism: Geobacter anodireducens (Prokaryotes > Bacteria > Thermodesulfobacteriota > Geobacter)
Projected from a reference pathway through KEGG orthologs, so not all of it need apply to this organism.
Only part of this genome's gene assignments is listed here.

Reactions:
Succinate + Quinone => Fumarate + Hydroquinone. Quinone + Succinate <=> Hydroquinone + Fumarate (R02164, EC 1.3.5.1). Catalysed by succinate dehydrogenase flavoprotein subunit: sdhA (A2G06_10925); succinate dehydrogenase iron-sulfur subunit: A2G06_10920; succinate dehydrogenase cytochrome b subunit: A2G06_10930.
Ubiquinone + NADH + H+ => Ubiquinol + NAD+. Ubiquinone + NADH + H+ + 4 H+ <=> Ubiquinol + NAD+ + 4 H+ (R11945, EC 7.1.1.2). Catalysed by NADH-quinone oxidoreductase subunit A: A2G06_01480, A2G06_16285; NADH-quinone oxidoreductase subunit B: A2G06_01485; NADH-quinone oxidoreductase subunit C: A2G06_01490; NADH-quinone oxidoreductase subunit D: A2G06_01495; NADH-quinone oxidoreductase subunit E: A2G06_01500, A2G06_16275; NADH-quinone oxidoreductase subunit F: A2G06_01505, A2G06_16265; NADH-quinone oxidoreductase subunit G: A2G06_01510, A2G06_16255; NADH-quinone oxidoreductase subunit H: A2G06_01515, A2G06_16240; NADH-quinone oxidoreductase subunit I: A2G06_01520, A2G06_16230; NADH-quinone oxidoreductase subunit J: A2G06_01525, A2G06_16225; NADH-quinone oxidoreductase subunit K: A2G06_01530; NADH-quinone oxidoreductase subunit L: A2G06_16215; NADH-quinone oxidoreductase subunit M: A2G06_01540, A2G06_16210; NADH-quinone oxidoreductase subunit N: A2G06_01545; bidirectional [NiFe] hydrogenase diaphorase subunit: A2G06_04000; bidirectional [NiFe] hydrogenase diaphorase subunit: A2G06_04005.

Other genes on the map:
A2G06_08785: cytochrome B6 [K00412]
A2G06_08825: cytochrome D ubiquinol oxidase subunit I [K00425; EC 7.1.1.7]
A2G06_08820: cytochrome C oxidase assembly protein [K00426; EC 7.1.1.7]
A2G06_00645: RNA degradosome polyphosphate kinase [K00937; EC 2.7.4.1]
A2G06_01460: F0F1 ATP synthase subunit A [K02108]
A2G06_15890: hypothetical protein [K02109]
A2G06_15895: hypothetical protein [K02109]
A2G06_01455: F0F1 ATP synthase subunit C [K02110]
A2G06_15870: F0F1 ATP synthase subunit beta [K02112; EC 7.1.2.2, 7.2.2.1]
A2G06_15885: F0F1 ATP synthase subunit delta [K02113]
atpC (A2G06_15865): F0F1 ATP synthase subunit epsilon [K02114]
A2G06_15875: F0F1 ATP synthase subunit gamma [K02115]
A2G06_04665: ATPase [K02120]
A2G06_00825: cytochrome c oxidase subunit I [K02274; EC 7.1.1.9]
A2G06_00840: cytochrome C oxidase subunit II [K02275; EC 7.1.1.9]
A2G06_00830: cytochrome C oxidase subunit III [K02276; EC 7.1.1.9]
A2G06_00835: cytochrome-c oxidase [K02277; EC 7.1.1.9]
A2G06_02645: pyridine nucleotide-disulfide oxidoreductase [K03885; EC 1.6.5.9]
A2G06_13985: inorganic pyrophosphatase [K15986; EC 3.6.1.1]

Name of this pathway: Oxidative phosphorylation - Geobacter anodireducens
KEGG pathway gao00190
Class: Metabolism > Energy metabolism

Modules complete in this genome:
NADH:quinone oxidoreductase, prokaryotes (M00144)
Cytochrome c oxidase, prokaryotes (M00155)
